Pathway: Methane metabolism - Halorussus limi
KEGG pathway halx00680
Organism: Halorussus limi (Prokaryotes > Archaea > Methanobacteriota > Halorussus)
Projected from a reference pathway through KEGG orthologs, so not all of it need apply to this organism.
Class: Metabolism > Energy metabolism

Methane is metabolized principally by methanotrophs and methanogens in the global carbon cycle. Methanotrophs consume methane as the only source of carbon, while methanogens produce methane as a metabolic byproduct. Methylotrophs, which are microorganisms that can obtain energy for growth by oxidizing one-carbon compounds, such as methanol and methane, are situated between methanotrophs and methanogens. Methanogens can obtain energy for growth by converting a limited number of substrates to methane under anaerobic conditions. Three types of methanogenic pathways are known: CO2 to methane, methanol to methane, and acetate to methane. Methanogens use 2-mercaptoethanesulfonate (CoM; coenzyme M) as the terminal methyl carrier in methanogenesis and have four enzymes for CoM biosynthesis. Coenzyme B-Coenzyme M heterodisulfide reductase (Hdr), requiring for the final reaction steps of methanogenic pathway, is divided into two types: cytoplasmic HdrABC in most methanogens and membrane-bound HdrED in Methanosarcina species. In methanotrophs and methyltrophs methane is oxidized to form formaldehyde, which is at the diverging point for further oxidation to CO2 for energy source and assimilation for biosynthesis. There are three pathways that convert formaldehyde to C2 or C3 compounds: serine pathway, ribulose monophosphate pathway, and xylulose monophosphate pathway. The first two pathways are found in prokaryotes and the third is found in yeast. As a special case of methylotrophs, various amines can be used as carbon sources in trimethylamine metabolism.

F420 biosynthesis, archaea (module M00378, complete in this genome):
1) 5-Amino-6-(1-D-ribitylamino)uracil => 5-Amino-5-(4-hydroxybenzyl)-6-(D-ribitylimino)-5,6-dihydrouracil. 5-Amino-6-(1-D-ribitylamino)uracil + L-Tyrosine + S-Adenosyl-L-methionine <=> 5-Amino-5-(4-hydroxybenzyl)-6-(D-ribitylimino)-5,6-dihydrouracil + Iminoglycine + L-Methionine + 5'-Deoxyadenosine (R12161, EC 2.5.1.147). Catalysed by 5-amino-6-(D-ribitylamino)uracil---L-tyrosine 4-hydroxyphenyl transferase: cofH (M0R89_03565).
2) 5-Amino-5-(4-hydroxybenzyl)-6-(D-ribitylimino)-5,6-dihydrouracil => 7,8-Didemethyl-8-hydroxy-5-deazariboflavin. 5-Amino-5-(4-hydroxybenzyl)-6-(D-ribitylimino)-5,6-dihydrouracil + S-Adenosyl-L-methionine <=> 7,8-Didemethyl-8-hydroxy-5-deazariboflavin + Ammonia + L-Methionine + 5'-Deoxyadenosine (R12162, EC 4.3.1.32). Catalysed by 7,8-didemethyl-8-hydroxy-5-deazariboflavin synthase: cofG (M0R89_03580).
3) New starting compound: (2S)-2-Phospholactate => (2S)-Lactyl-2-diphospho-5'-guanosine. (2S)-2-Phospholactate + GTP <=> (2S)-Lactyl-2-diphospho-5'-guanosine + Diphosphate (R09397, EC 2.7.7.68). Catalysed by 2-phospho-L-lactate/phosphoenolpyruvate guanylyltransferase: cofC (M0R89_03585).
4) (2S)-Lactyl-2-diphospho-5'-guanosine + 7,8-Didemethyl-8-hydroxy-5-deazariboflavin => Coenzyme F420-0. 7,8-Didemethyl-8-hydroxy-5-deazariboflavin + (2S)-Lactyl-2-diphospho-5'-guanosine <=> Coenzyme F420-0 + GMP (R09398, EC 2.7.8.28). Catalysed by LPPG:FO 2-phospho-L-lactate transferase: cofD (M0R89_00415).
5) Coenzyme F420-0 => Coenzyme F420-1. Coenzyme F420-0 + GTP + L-Glutamate <=> Coenzyme F420-1 + GDP + Orthophosphate (R09399, EC 6.3.2.31). Catalysed by coenzyme F420-0:L-glutamate ligase / coenzyme F420-1:gamma-L-glutamate ligase: M0R89_08690.
6) Coenzyme F420-1 => Coenzyme F420. Coenzyme F420-1 + GTP + L-Glutamate <=> Coenzyme F420 + GDP + Orthophosphate (R09400, EC 6.3.2.34). Catalysed by coenzyme F420-0:L-glutamate ligase / coenzyme F420-1:gamma-L-glutamate ligase: M0R89_08690.

Formaldehyde assimilation, serine pathway (module M00346, partly present):
1) Glycine => L-Serine. 5,10-Methylenetetrahydrofolate + Glycine + H2O <=> Tetrahydrofolate + L-Serine (R00945, EC 2.1.2.1). Catalysed by glycine hydroxymethyltransferase: M0R89_01070.
2) L-Serine => Hydroxypyruvate. L-Serine + Glyoxylate <=> Hydroxypyruvate + Glycine (R00588, EC 2.6.1.45). Catalysed by alanine-glyoxylate transaminase / serine-glyoxylate transaminase / serine-pyruvate transaminase: M0R89_17545.
3) Hydroxypyruvate => D-Glycerate. Reaction R01388. No gene is listed for this step.
4) D-Glycerate => 2-Phospho-D-glycerate. D-Glycerate + ATP <=> 2-Phospho-D-glycerate + ADP (R08572, EC 2.7.1.165). Catalysed by glycerate 2-kinase: M0R89_21240.
5) 2-Phospho-D-glycerate <=> Phosphoenolpyruvate. 2-Phospho-D-glycerate <=> Phosphoenolpyruvate + H2O (R00658, EC 4.2.1.11). Catalysed by enolase 1/2/3: eno (M0R89_13235).
6) Phosphoenolpyruvate => Oxaloacetate. Orthophosphate + Oxaloacetate <=> H2O + Phosphoenolpyruvate + CO2 (R00345, EC 4.1.1.31). Catalysed by phosphoenolpyruvate carboxylase: ppc (M0R89_03135).
7) Oxaloacetate => (S)-Malate. (S)-Malate + NAD+ <=> Oxaloacetate + NADH + H+ (R00342, EC 1.1.1.37). Catalysed by malate dehydrogenase: M0R89_06535.
8) (S)-Malate => L-Malyl-CoA. Reaction R01256. No gene is listed for this step.
9) L-Malyl-CoA => Glyoxylate. Reaction R00473. No gene is listed for this step.
10) Glyoxylate => Glycine. Reaction R00588 (M0R89_17545), as in step 2 of module M00346.

Serine biosynthesis, glycerate-3P => serine (module M00020, partly present):
1) 3-Phospho-D-glycerate => 3-Phosphonooxypyruvate. 3-Phospho-D-glycerate + NAD+ <=> 3-Phosphonooxypyruvate + NADH + H+ (R01513, EC 1.1.1.95). Catalysed by D-3-phosphoglycerate dehydrogenase / 2-oxoglutarate reductase: serA (M0R89_06005).
2) 3-Phosphonooxypyruvate => O-Phospho-L-serine. Reaction R04173. No gene is listed for this step.
3) O-Phospho-L-serine => L-Serine. O-Phospho-L-serine + H2O <=> L-Serine + Orthophosphate (R00582, EC 3.1.3.3). Catalysed by phosphoserine phosphatase: serB (M0R89_07695).

Further reactions:
  5-Formyl-5,6,7,8-tetrahydromethanopterin <=> 5,10-Methenyltetrahydromethanopterin. 5,10-Methenyltetrahydromethanopterin + H2O <=> 5-Formyl-5,6,7,8-tetrahydromethanopterin + H+ (R03464, EC 3.5.4.27). Catalysed by methenyltetrahydromethanopterin cyclohydrolase: mch (M0R89_02735).
  5,10-Methylenetetrahydromethanopterin => 5-Methyl-5,6,7,8-tetrahydromethanopterin. 5,10-Methylenetetrahydromethanopterin + Reduced coenzyme F420 <=> 5-Methyl-5,6,7,8-tetrahydromethanopterin + Coenzyme F420 (R04464, EC 1.5.98.2). Catalysed by 5,10-methylenetetrahydromethanopterin reductase: M0R89_08695.
  Acetate <=> Acetyl-CoA. ATP + Acetate + CoA <=> AMP + Diphosphate + Acetyl-CoA (R00235, EC 6.2.1.1). Catalysed by acetyl-CoA synthetase: acs (M0R89_08570), acs (M0R89_08580), M0R89_11345, acs (M0R89_13530), M0R89_14520, M0R89_17380.
  L-Tyrosine => Tyramine. L-Tyrosine <=> Tyramine + CO2 (R00736, EC 4.1.1.25). Catalysed by tyrosine decarboxylase / aspartate 1-decarboxylase: mfnA (M0R89_11045).
  (2R)-3-Sulfolactate => 3-Sulfopyruvate. (2R)-3-Sulfolactate + NAD+ <=> 3-Sulfopyruvate + NADH + H+ (R07136, EC 1.1.1.337, 1.1.1.37). Catalysed by malate dehydrogenase: M0R89_06535; L-2-hydroxycarboxylate dehydrogenase (NAD+): M0R89_21370.
  Glycerone phosphate <=> D-Fructose 1,6-bisphosphate. D-Fructose 1,6-bisphosphate <=> Glycerone phosphate + D-Glyceraldehyde 3-phosphate (R01068, EC 4.1.2.13). Catalysed by fructose-bisphosphate aldolase, class I: M0R89_16705; fructose-bisphosphate aldolase / 2-amino-3,7-dideoxy-D-threo-hept-6-ulosonate synthase: M0R89_11070.
  D-Fructose 1,6-bisphosphate => D-Fructose 6-phosphate. D-Fructose 1,6-bisphosphate + H2O <=> D-Fructose 6-phosphate + Orthophosphate (R00762, EC 3.1.3.11). Catalysed by fructose-1,6-bisphosphatase I: M0R89_16700.
  L-Serine => 5,10-Methylenetetrahydromethanopterin. L-Serine + 5,6,7,8-Tetrahydromethanopterin <=> 5,10-Methylenetetrahydromethanopterin + Glycine + H2O (R09099, EC 2.1.2.1). Catalysed by glycine hydroxymethyltransferase: M0R89_01070.
  2-Phospho-D-glycerate <=> 3-Phospho-D-glycerate (R01518, EC 5.4.2.12). Catalysed by 2,3-bisphosphoglycerate-independent phosphoglycerate mutase: gpmI (M0R89_02515).
  Phosphoenolpyruvate => Enolpyruvoyl-2-diphospho-5'-guanosine. Phosphoenolpyruvate + GTP <=> Enolpyruvoyl-2-diphospho-5'-guanosine + Diphosphate (R12646, EC 2.7.7.105). Catalysed by 2-phospho-L-lactate/phosphoenolpyruvate guanylyltransferase: cofC.
  Enolpyruvoyl-2-diphospho-5'-guanosine + 7,8-Didemethyl-8-hydroxy-5-deazariboflavin => Dehydro coenzyme F420-0. Enolpyruvoyl-2-diphospho-5'-guanosine + 7,8-Didemethyl-8-hydroxy-5-deazariboflavin <=> GMP + Dehydro coenzyme F420-0 (R12648, EC 2.7.8.28). Catalysed by LPPG:FO 2-phospho-L-lactate transferase: cofD.
  Formate => CO2. Formate + NAD+ <=> H+ + CO2 + NADH (R00519, EC 1.17.1.9). Catalysed by formate dehydrogenase major subunit: M0R89_14640, M0R89_21570; formate dehydrogenase iron-sulfur subunit: M0R89_14645.
  Acetyl-CoA => Pyruvate. 2 Reduced ferredoxin + Acetyl-CoA + CO2 + 2 H+ <=> 2 Oxidized ferredoxin + Pyruvate + CoA (R01196, EC 1.2.7.1). Catalysed by pyruvate ferredoxin oxidoreductase alpha subunit: M0R89_13145; pyruvate ferredoxin oxidoreductase beta subunit: M0R89_13140.
  Pyruvate => Phosphoenolpyruvate. ATP + Pyruvate + H2O <=> AMP + Phosphoenolpyruvate + Orthophosphate (R00199, EC 2.7.9.2). Catalysed by pyruvate, water dikinase: ppsA (M0R89_10640).

Modules complete in this genome:
  F420 biosynthesis, archaea (M00378)
